Organism: Cardamine hirsuta
Source: MapMan bin assignment (PLAZA 5.0)

Genes assigned to this bin (4):
CARHR277410, CARHR234220, CARHR268980, CARHR157460

MapMan bin: Chromatin organisation > chromatin structure > structure modulation > regulatory factor (DEK)
Identifier: 12.1.4.1
Parent bin: Chromatin organisation > chromatin structure > structure modulation
